Bacteriochlorophyll biosynthesis in Rhodoblastus acidophilus

Class: Porphyrin-containing compound metabolism. Proteins placed by automatic annotation (unreviewed entries).

Member: magnesium chelatase (EC 6.6.1.1). Genes: SAMN06265338_11041 (A0A212S0N5)
  protoporphyrin IX + Mg(2+) + ATP + H2O = Mg-protoporphyrin IX + ADP + phosphate + 3 H(+) [RHEA:13961]
Member: chlorophyllide a reductase (EC 1.3.7.15). Genes: SAMN06265338_11029 (A0A212S0S7)
  3-deacetyl-3-vinylbacteriochlorophyllide a + 2 oxidized [2Fe-2S]-[ferredoxin] + ADP + phosphate = chlorophyllide a + 2 reduced [2Fe-2S]-[ferredoxin] + ATP + H2O + H(+) [RHEA:37051]
  3-deacetyl-3-(1-hydroxyethyl)bacteriochlorophyllide a + 2 oxidized [2Fe-2S]-[ferredoxin] + ADP + phosphate = 3-devinyl-3-(1-hydroxyethyl)chlorophyllide a + 2 reduced [2Fe-2S]-[ferredoxin] + ATP + H2O + H(+) [RHEA:48948]
  bacteriochlorophyllide a + 2 oxidized [2Fe-2S]-[ferredoxin] + ADP + phosphate = 3-acetyl-3-devinylchlorophyllide a + 2 reduced [2Fe-2S]-[ferredoxin] + ATP + H2O + H(+) [RHEA:48944]
Other members. Genes: SAMN06265338_11030 (A0A212S0E9)
